2572088.3 (emmamglass/ProbioticsAndWomensHealth): Pantothenate and CoA biosynthesis
Organism: Candidatus Nanosynbacter featherlites
6 reactions and 1 gene.
The model file names no subsystems; reactions are grouped by the subsystem or pathway that their identifiers have in BiGG, VMH, KEGG or MetaCyc, so a group may be only a fragment of its pathway.
The model names genes by KEGG entries, such as cni:Calni_0201. These are probably homologs, not this organism's own genes.

reaction | equation | compartment | EC | gene rule | PMID
(R)-Pantoate:NADP+ 2-oxidoreductase | NADP + Pantoate ⇌ NADPH + 2-Dehydropantoate + H+ | cytosol | 1.1.1.169 | cni:Calni_0201 | -
ATP:pantothenate 4'-phosphotransferase | PAN + ATP ⇌ 4-phosphopantothenate + ADP + H+ | cytosol | 2.7.1.33 | - | -
(R)-4'-Phosphopantothenate:L-cysteine ligase | ATP + L-Cysteine + 4-phosphopantothenate → PPi + AMP + 2 H+ + (R)-4'-Phosphopantothenoyl-L-cysteine | cytosol | 6.3.2.5, 6.3.2.51 | - | -
N-[(R)-4'-Phosphopantothenoyl]-L-cysteine carboxy-lyase | (R)-4'-Phosphopantothenoyl-L-cysteine + H+ → Phosphopantetheine + CO2 | cytosol | 4.1.1.36 | - | -
Dephospho-CoA nucleotidohydrolase | H2O + Dephospho-CoA ⇌ AMP + 2 H+ + Phosphopantetheine | cytosol | 3.6.1.9 | - | -
ATP:dephospho-CoA 3'-phosphotransferase | Dephospho-CoA + ATP → ADP + CoA + H+ | cytosol | 2.7.1.24 | - | -